Organism: Daucus carota
Source: MapMan bin assignment (PLAZA 5.0)

Genes assigned to this bin (4):
DCAR_025651, DCAR_022262, DCAR_021395, DCAR_022261

MapMan bin: Multi-process regulation > Programmed Cell Death (PCD) system > PCD suppressor (BON)
Identifier: 27.2.5
Parent bin: Multi-process regulation > Programmed Cell Death (PCD) system
